One subsystem of EMBL GEMs Sideroxydans lithotrophicus ES 1, a genome-scale metabolic model of Sideroxydans lithotrophicus ES 1: 4 reactions and 3 genes.
The model file names no subsystems; reactions are grouped by the subsystem or pathway that their identifiers have in BiGG, VMH, KEGG or MetaCyc, so a group may be only a fragment of its pathway.

reaction | equation | compartment | EC | gene rule | PMID
2 Methylprop 2 enoyl CoA  2 Methylbut 2 enoyl CoA | H2O + Trans-2-Methylbut-2-enoyl-CoA <-> (S)-3-Hydroxy-2-methylbutyryl-CoA | cytosol | 4.2.1.17 | WP_013029423.1 | -
3 hydroxyacyl CoA dehydrogenase  2 Methylacetoacetyl CoA | NAD+ + (S)-3-Hydroxy-2-methylbutyryl-CoA <-> H+ + NADH + 2-Methyl-3-acetoacetyl-CoA | cytosol | 1.1.1.35 | WP_013029983.1 | -
2-Methylacetyl-CoA thiolase | CoA + 2-Methyl-3-acetoacetyl-CoA -> Acetyl-CoA + Propanoyl-CoA | cytosol | 2.3.1.9 | WP_013029977.1 | -
2-oxoisovalerate dehydrogenase (acylating; 3-methyl-2-oxopentanoate) | (S)-3-Methyl-2-oxopentanoate + CoA + NAD+ -> CO2 + NADH + 2-Methylbutanoyl-CoA | cytosol | 1.2.1.25 | - | -

Genes: WP_013029423.1, WP_013029983.1, WP_013029977.1

Subsystem: Valine, leucine and isoleucine degradation